Galactose metabolism in Anaerosalibacter massiliensis ND1
Subsystem of AGORA2 Anaerosalibacter massiliensis ND1, a genome-scale metabolic model of Anaerosalibacter massiliensis ND1, version 2.01. It holds 8 reactions and 7 genes.

1. galactose-6-phosphate isomerase, EC 5.3.1.26
   6-Phospho-D-galactose ⇌ D-Tagatose 6-phosphate  (cytosol)
   Genes: BN1059_RS15645 or BN1059_RS15650

2. Galactitol-1-phosphate dehydrogenase, EC 1.1.1.251
   Galactitol 1-phosphate + Nicotinamide adenine dinucleotide ⇌ proton + Nicotinamide adenine dinucleotide - reduced + D-Tagatose 6-phosphate  (cytosol)
   Genes: BN1059_RS14195 or BN1059_RS15480 or BN1059_RS03125

3. b-galactosidase, EC 3.2.1.23
   Water + Lactose → D-Galactose + D-glucose  (cytosol)

4. Galactokinase, EC 2.7.1.6
   ATP + D-Galactose → ADP + D-galactopyranose 1-phosphate + proton  (cytosol)

5. UDPglucose-Hexose-1-Phosphate Uridylyltransferase, EC 2.7.7.12
   D-galactopyranose 1-phosphate + UDPglucose ⇌ D-Glucose 1-phosphate + UDP-D-galactose(2-)  (cytosol)

6. UTP-Glucose-1-Phosphate Uridylyltransferase, EC 2.7.7.9
   D-Glucose 1-phosphate + proton + UTP ⇌ Diphosphate + UDPglucose  (cytosol)

7. UDPglucose 4-Epimerase, EC 5.1.3.2
   UDPglucose ⇌ UDP-D-galactose(2-)  (cytosol)
   Genes: BN1059_RS16045

8. Tagatose-bisphosphate aldolase, EC 4.1.2.40
   D-Tagatose 1,6-biphosphate ⇌ Dihydroxyacetone phosphate + Glyceraldehyde 3-phosphate  (cytosol)
   Genes: BN1059_RS15635

Genes: BN1059_RS15645, BN1059_RS15650, BN1059_RS14195, BN1059_RS15480, BN1059_RS03125, BN1059_RS15635, BN1059_RS16045